Purine salvage in Geosporobacter ferrireducens IRF9

Genome GCF_001750685.1 (Clostridia); 3 of 5 orthologous groups present.

- DeoD, Purine-nucleoside phosphorylase (COG0813; EC 2.4.2.1): Gferi_RS19965 (WP_069979629.1, 232 aa)
- Apt, Adenine/guanine phosphoribosyltransferases (COG0503; EC 2.4.2.7): Gferi_RS16185 (WP_069978293.1, 190 aa), Gferi_RS16715 (WP_069978485.1, 271 aa), Gferi_RS26670 (WP_069981133.1, 170 aa)
- HptA, Hypoxanthine-guanine phosphoribosyltransferase (COG0634; EC 2.4.2.8): Gferi_RS02085 (WP_207645788.1, 179 aa), Gferi_RS04250 (WP_069974398.1, 176 aa)
Not found in this genome: XapA (COG0005), Hpt1 (COG2236)
